Organism: Paracoccus homiensis. Proteins placed by automatic annotation (unreviewed entries).

Sub-pathway: UDP-alpha-D-glucuronate from UDP-alpha-D-glucose
Step 1 of 1: UDP-glucose 6-dehydrogenase (EC 1.1.1.22). Genes: SAMN04489858_102264 (A0A1I0AJY0)
  UDP-alpha-D-glucose + 2 NAD(+) + H2O = UDP-alpha-D-glucuronate + 2 NADH + 3 H(+) [RHEA:23596]

Pathway: UDP-alpha-D-glucuronate biosynthesis (nucleotide-sugar biosynthesis) in Paracoccus homiensis.
